One subsystem of AGORA2 Bifidobacterium dentium Bd1, a genome-scale metabolic model of Bifidobacterium dentium Bd1, version 2.01: 23 reactions and 23 genes.

1. 2-Aryl-2-methylmalonate carboxy-lyase
   2-Aryl-2-methylmalonate + H+ <=> 2-Arylpropionate + CO2  (cytosol)
   Genes: BDP_RS09395 or WP_003838690.1

2. alcophosphamide:NAD+ oxidoreductase
   Aldophosphamide + H+ + NADH <=> Alcophosphamide + NAD+  (cytosol)
   Genes: WP_003841418.1 or BDP_RS02075 or WP_003837381.1 or WP_003839768.1 or BDP_RS06575

3. 2-carboxybenzaldehyde dehydrogenase
   H2O + NAD+ + o-Formylbenzoic acid <=> 2 H+ + NADH + Phthalate  (cytosol)
   Genes: WP_003837724.1 or BDP_RS01115

4. cis-3-Chloro-2-propene-1-ol:NAD+ oxidoreductase
   cis-3-Chloro-2-propene-1-ol + NAD+ <=> cis-3-Chloroallyl aldehyde + H+ + NADH  (cytosol)
   Genes: WP_003837381.1 or WP_003841418.1 or BDP_RS02075 or WP_003839768.1 or BDP_RS06575

5. Dichloromethane chloride-lyase (chloride-hydrolysing)
   Dichloromethane + H2O <=> 2 Hydrochloric Acid + formaldehyde  (cytosol)
   Genes: BDP_RS02915 or BDP_RS00220

6. formaldehyde:NAD+ oxidoreductase (mycothiol-formylating)
   formaldehyde + Mycothiol + NAD+ <=> H+ + NADH + S-Formylmycothiol  (cytosol)
   Genes: WP_003837724.1 or BDP_RS01115

7. 5-deoxy-5-fluorocytidine aminohydrolase
   5-Deoxy-5-fluorocytidine + H2O + H+ <=> 5-Deoxy-5-fluorouridine + Ammonium  (cytosol)
   Genes: BDP_RS04350

8. 2,6-dioxo-6-phenylhexanoate:NADP+ delta2-oxidoreductase
   2,6-Dioxo-6-phenylhexanoate + NADP+ <=> 2,6-Dioxo-6-phenylhexa-3-enoate + H+ + NADPH  (cytosol)
   Genes: BDP_RS07220

9. 5-fluorouridine monophosphate:diphosphate phospho-alpha-D-ribosyl-transferase
   5-Fluorouracil + H+ + 5-Phospho-alpha-D-ribose 1-diphosphate <=> 5-Fluorouridine monophosphate + Diphosphate  (cytosol)
   Genes: BDP_RS03510 or WP_003842451.1

10. ATP:guanidinoethyyl-methyl-phosphate phosphotransferase
   ATP + Guanidinoethyl methyl phosphate <=> ADP + H+ + N-Phosphoguanidinoethyl methyl phosphate  (cytosol)
   Genes: WP_003840749.1 or BDP_RS00985

11. 2-hydroxybiphenyl-2-sulfinate sulfohydrolase
   H2O + 2-(2-Hydroxyphenyl)benzenesulfinate <=> 2-Hydroxybiphenyl + H+ + Sulfite  (cytosol)
   Genes: BDP_RS10610

12. Trichloroethanol:NAD+ Oxidoreductase, EC 1.1.1.1
   Chloral Hydrate + H+ + NADH => Trichloroethanol + H2O + NAD+  (cytosol)
   Genes: BDP_RS06575 or WP_003839768.1 or WP_003837381.1 or BDP_RS02075 or WP_003841418.1

13. 4-Hydroxymethylsalicylaldehyde: NAD+ Oxidoreductase
   2-Hydroxy-4-hydroxymethyl-benzaldehyde + H2O + NAD+ <=> 4-Hydroxymethylsalicylate + 2 H+ + NADH  (cytosol)
   Genes: BDP_RS01115 or WP_003837724.1

14. 1-Hydroxy-2-naphthaldehyde: NAD+ Oxidoreductase
   1-Hydroxy-2-naphthaldehyde + H2O + NAD+ <=> 1-Hydroxy-2-naphthoate + 2 H+ + NADH  (cytosol)
   Genes: WP_003837724.1 or BDP_RS01115

15. 4-hydroxy-5-phenyltetrahydro-1,3-oxazin-2-one:NAD+ oxidoreductase
   4-Hydroxy-5-phenyltetrahydro-1,3-oxazin-2-one + NAD+ <=> 5-Phenyl-1,3-oxazinane-2,4-dione + H+ + NADH  (cytosol)
   Genes: BDP_RS02075 or WP_003841418.1 or WP_003837381.1 or BDP_RS06575 or WP_003839768.1

16. ATP:5-methyldeoxycytidine-5-phosphate phosphotransferase
   ATP + Deoxy-5-methylcytidylate <=> 5-Methyldeoxycytidine diphosphate + ADP  (cytosol)
   Genes: WP_003840051.1

17. 3-Methylsalicylaldehyde: NAD+ Oxidoreductase
   H2O + 2-Hydroxy-3-methylbenzaldehyde + NAD+ <=> 3-Methylsalicylate + 2 H+ + NADH  (cytosol)
   Genes: WP_003837724.1 or BDP_RS01115

18. 1-Naphthaldehyde: NAD+ Oxidoreductase
   1-Naphthaldehyde + H2O + NAD+ <=> alpha-Naphthoic acid + 2 H+ + NADH  (cytosol)
   Genes: BDP_RS01115 or WP_003837724.1

19. 2-Naphthaldehyde: NAD+ Oxidoreductase
   2-Naphthaldehyde + H2O + NAD+ <=> beta-Naphthoic acid + 2 H+ + NADH  (cytosol)
   Genes: BDP_RS01115 or WP_003837724.1

20. 2-phenyl-1,3-propanediol monocarbamate:NAD+ oxidoreductase
   2-Phenyl-1,3-propanediol monocarbamate + NAD+ <=> 3-Carbamoyl-2-phenylpropionaldehyde + H+ + NADH  (cytosol)
   Genes: WP_003837381.1 or WP_003841418.1 or BDP_RS02075 or WP_003839768.1 or BDP_RS06575

21. trans-3-Chloro-2-propene-1-ol:NAD+ oxidoreductase
   NAD+ + trans-3-Chloro-2-propene-1-ol <=> H+ + NADH + trans-3-Chloroallyl aldehyde  (cytosol)
   Genes: BDP_RS06575 or WP_003839768.1 or WP_003837381.1 or BDP_RS02075 or WP_003841418.1

22. 6-thioinosine 5-monophosphate:NAD+ oxidoreductase
   6-Thioinosine 5-monophosphate + H2O + NAD+ <=> 6-Thioxanthine 5-monophosphate + H+ + NADH  (cytosol)
   Genes: WP_033489571.1

23. ATP:viomycin O-phosphotransferase
   ATP + Viomycin <=> ADP + H+ + O-Phosphoviomycin  (cytosol)
   Genes: WP_012901817.1 or WP_003837222.1 or WP_003837285.1

Genes: BDP_RS09395, WP_003838690.1, WP_003841418.1, BDP_RS02075, WP_003837381.1, WP_003839768.1, BDP_RS06575, WP_003837724.1, BDP_RS01115, BDP_RS02915, BDP_RS00220, BDP_RS04350, BDP_RS07220, BDP_RS03510, WP_003842451.1, WP_003840749.1, BDP_RS00985, BDP_RS10610, WP_003840051.1, WP_033489571.1, WP_012901817.1, WP_003837222.1, WP_003837285.1

Subsystem: Xenobiotics metabolism